CDP-diacylglycerol biosynthesis in Photobacterium chitinilyticum

Class: Phospholipid metabolism. Proteins placed by automatic annotation (unreviewed entries).

Sub-pathway: CDP-diacylglycerol from sn-glycerol 3-phosphate
Step 1 of 3: glycerol-3-phosphate 1-O-acyltransferase (EC 2.3.1.15). Genes: plsB (EDI28_16905, A0A444JME5)
  sn-glycerol 3-phosphate + an acyl-CoA = a 1-acyl-sn-glycero-3-phosphate + CoA [RHEA:15325]
Step 2 of 3: 1-acylglycerol-3-phosphate O-acyltransferase (EC 2.3.1.51). Genes: EDI28_18805 (A0A444JLL6), EDI28_10180 (A0A444JRJ0)
  a 1-acyl-sn-glycero-3-phosphate + an acyl-CoA = a 1,2-diacyl-sn-glycero-3-phosphate + CoA [RHEA:19709]
Step 3 of 3: phosphatidate cytidylyltransferase (EC 2.7.7.41). Genes: EDI28_22385 (A0A444JJX5)
  a 1,2-diacyl-sn-glycero-3-phosphate + CTP + H(+) = a CDP-1,2-diacyl-sn-glycerol + diphosphate [RHEA:16229]
